Organism: Rattus norvegicus (translated from human by orthology)
Evidence: text mining, prediction, high-throughput screens or automatic expansion of pathway diagrams; not curated as such by hand

Text-mined or predicted regulation:
- Phosphorylation at Thr1244 by A0A8I5Y5L2 [REACH; PMID 28102848]; Csnk2a1 [PhosphoNetworks]
- Phosphorylation at Ser1328 by Csnk2a1 [PhosphoNetworks]
- Phosphorylation at Ser1333 by Csnk2a1 [PhosphoNetworks]

Target: Top2a
Identifier: P41516
Protein name: DNA topoisomerase 2-alpha